Pentose phosphate pathway in Mycobacterium canettii (strain CIPT 140010059)
Subsystem of Path2Models BMID000000142031, a genome-scale metabolic model of Mycobacterium canettii (strain CIPT 140010059). It holds 20 reactions and 25 genes.
The model assigns no subsystems; reactions are grouped by the KEGG pathway of their KEGG reaction, so a group may be only a fragment of its pathway. Arrows are two-way because the pipeline did not curate directions.

reaction | equation | compartment | EC | gene rule | PMID
MNXR2184_i: D-fructose-1,6-bisphosphate D-glyceraldehyde-3-phosphate-lyase (glycerone-phosphate-forming) | D-fructofuranose 1,6-bisphosphate(4-) ⇌ D-glyceraldehyde 3-phosphate + glycerone phosphate | intracellular | 4.1.2.13 | fbaA | -
MNXR1794_i: 2-deoxy-D-ribose-5-phosphate acetaldehyde-lyase (D-glyceraldehyde-3-phosphate-forming) | D-glyceraldehyde 3-phosphate + acetaldehyde ⇌ 2-deoxy-D-ribofuranose 5-phosphate(2-) | intracellular | 4.1.2.4 | deoC | -
MNXR34453_i: R02750 | H(+) + 2-deoxy-D-ribofuranose 5-phosphate(2-) + ADP ⇌ ATP + Deoxyribose | intracellular | 2.7.1.15 | rbsK | -
MNXR56324_i: Sedoheptulose-7-phosphate:D-glyceraldehyde-3-phosphate glycolaldehyde transferase | sedoheptulose 7-phosphate(2-) + D-glyceraldehyde 3-phosphate ⇌ D-xylulose 5-phosphate(2-) + D-ribose 5-phosphate | intracellular | 2.2.1.1 | tkt | -
MNXR55861_i: ATP:D-ribose-5-phosphate diphosphotransferase | H(+) + AMP + 5-phosphoribosyl diphosphate ⇌ ATP + D-ribose 5-phosphate | intracellular | 2.7.6.1 | MCAN_RS05355 | -
MNXR57089_i: ATP:D-ribose 5-phosphotransferase | H(+) + ADP + D-ribose 5-phosphate ⇌ ATP + beta-D-ribose | intracellular | 2.7.1.15 | rbsK | -
MNXR55894_i: D-ribose-5-phosphate aldose-ketose-isomerase | D-ribulose 5-phosphate(2-) ⇌ D-ribose 5-phosphate | intracellular | 5.3.1.20, 5.3.1.6 | MCAN_RS13140 | -
MNXR55844_i: D-Ribose 1,5-phosphomutase | alpha-D-ribose 1-phosphate(2-) ⇌ D-ribose 5-phosphate | intracellular | 5.4.2.2, 5.4.2.7 | pgm | -
MNXR4653_i: D-Ribulose-5-phosphate 3-epimerase | D-xylulose 5-phosphate(2-) ⇌ D-ribulose 5-phosphate(2-) | intracellular | 5.1.3.1 | rpe or MetaCyc_GJCJ_3190_MONOMER | -
MNXR2793_i: 6-phospho-D-gluconate:NADP+ 2-oxidoreductase (decarboxylating) | CO(2) + D-ribulose 5-phosphate(2-) + NADPH ⇌ 6-phosphonatooxy-D-gluconate + NADP(+) | intracellular | 1.1.1.-, 1.1.1.44 | gnd or gndA or MetaCyc_GJCJ_1143_MONOMER or MetaCyc_GJCJ_1874_MONOMER | -
MNXR4190_i: 6-Phospho-D-glucono-1,5-lactone lactonohydrolase | H2O + 6-O-phosphono-D-glucono-1,5-lactone ⇌ H(+) + 6-phosphonatooxy-D-gluconate | intracellular | 3.1.1.31 | pgl or MetaCyc_GJCJ_1476_MONOMER | -
MNXR2456_i: D-glucose-6-phosphate:NADP+ 1-oxidoreductase | H(+) + 6-O-phosphono-D-glucono-1,5-lactone + NADPH ⇌ NADP(+) + beta-D-glucose 6-phosphate(2-) | intracellular | 1.1.1.49 | MCAN_RS05975 or zwf or MetaCyc_GJCJ_1142_MONOMER or MetaCyc_GJCJ_1476_MONOMER | -
MNXR6501_i: alpha-D-Glucose 6-phosphate ketol-isomerase | alpha-D-glucose 6-phosphate(2-) ⇌ beta-D-glucose 6-phosphate(2-) | intracellular | 5.1.3.15, 5.3.1.9 | pgi | -
MNXR35646_i: D-Fructose 6-phosphate:D-glyceraldehyde-3-phosphate glycolaldehyde transferase | D-xylulose 5-phosphate(2-) + D-erythrose 4-phosphate(2-) ⇌ D-glyceraldehyde 3-phosphate + beta-D-fructofuranose 6-phosphate(2-) | intracellular | 2.2.1.1 | tkt | -
MNXR35645_i: sedoheptulose-7-phosphate:D-glyceraldehyde-3-phosphate glyceronetransferase | D-erythrose 4-phosphate(2-) + beta-D-fructofuranose 6-phosphate(2-) ⇌ sedoheptulose 7-phosphate(2-) + D-glyceraldehyde 3-phosphate | intracellular | 2.2.1.2 | tal | -
MNXR39694_i: ATP:D-fructose-6-phosphate 1-phosphotransferase | H(+) + D-fructofuranose 1,6-bisphosphate(4-) + ADP ⇌ ATP + beta-D-fructofuranose 6-phosphate(2-) | intracellular | 2.7.1.11 | MCAN_RS10720 or MCAN_RS15955 or glpX or MetaCyc_GJCJ_2067_MONOMER | -
MNXR39683_i: D-Fructose-1,6-bisphosphate 1-phosphohydrolase | H2O + D-fructofuranose 1,6-bisphosphate(4-) ⇌ beta-D-fructofuranose 6-phosphate(2-) + phosphate | intracellular | 3.1.3.11 | glpX or MCAN_RS10720 or MCAN_RS15955 | -
MNXR35757_i: alpha-D-Glucose 6-phosphate ketol-isomerase | beta-D-fructofuranose 6-phosphate(2-) ⇌ alpha-D-glucose 6-phosphate(2-) | intracellular | 5.3.1.9 | pgi | -
MNXR39702_i: ADP:D-fructose-6-phosphate 1-phosphotransferase | H(+) + AMP + D-fructofuranose 1,6-bisphosphate(4-) ⇌ ADP + beta-D-fructofuranose 6-phosphate(2-) | intracellular | 2.7.1.146 | glpX or MCAN_RS10720 or MCAN_RS15955 | -
MNXR2757_i: ATP:(R)-glycerate 2-phosphotransferase | H(+) + 2-phospho-D-glycerate + ADP ⇌ D-glycerate + ATP | intracellular | 2.7.1.165, 2.7.1.31 | MetaCyc_GJCJ_2243_MONOMER | -

Genes: fbaA, MCAN_RS10720, MCAN_RS15955, glpX, MetaCyc_GJCJ_2067_MONOMER, pgi, rbsK, deoC, MCAN_RS05355, tkt, MCAN_RS13140, rpe, MetaCyc_GJCJ_3190_MONOMER, gnd, gndA, MetaCyc_GJCJ_1143_MONOMER, MetaCyc_GJCJ_1874_MONOMER, pgl, MetaCyc_GJCJ_1476_MONOMER, MCAN_RS05975, zwf, MetaCyc_GJCJ_1142_MONOMER, tal, pgm, MetaCyc_GJCJ_2243_MONOMER